A KEGG organism pathway
Organism: Boleophthalmus pectinirostris (great blue-spotted mudskipper) (Eukaryotes > Animals > Fishes > other Teleostei)
The steps and any description are KEGG's general ones. This genome's genes are matched to them by orthology.

## Genes
- 110157231: elongation factor 1-alpha 1 [K03231]
- 110167206: elongation factor 1-alpha [K03231]
- 110173870: elongation factor 1-alpha 1 [K03231]
- senp2 (110153647): sentrin-specific protease 2-like isoform X1 [K03345; EC 3.4.22.68]
- nmd3 (110163621): 60S ribosomal export protein NMD3 [K07562]
- ran (110162728): GTP-binding nuclear protein Ran [K07936]
- 110163563: GTP-binding nuclear protein Ran-like [K07936]
- tprb (110167988): nucleoprotein TPR [K09291]
- tpra (110170347): nucleoprotein TPR [K09291]
- ube2ib (110159595): SUMO-conjugating enzyme UBC9 [K10577]
- 110162302: SUMO-conjugating enzyme UBC9-like [K10577]
- sumo3a (110153663): small ubiquitin-related modifier 3 [K12160]
- sumo1 (110165687): small ubiquitin-related modifier 1 [K12160]
- sumo3b (110166570): small ubiquitin-related modifier 3 [K12160]
- sumo2 (110171938): small ubiquitin-related modifier 2 [K12160]
- sumo2a (110172607): small ubiquitin-related modifier 2-like [K12160]
- ranbp2 (110156144): ranBP2-like and GRIP domain-containing protein 3 isoform X1 [K12172; EC 2.3.2.-]
- acin1b (110172043): apoptotic chromatin condensation inducer in the nucleus-like isoform X1 [K12875]
- rbm8a (110172752): RNA-binding protein 8A [K12876]
- magoh (110154823): protein mago nashi [K12877]
- thoc1 (110169988): THO complex subunit 1 [K12878]
- thoc2 (110168188): THO complex subunit 2 [K12879]
- thoc3 (110156355): THO complex subunit 3 [K12880]
- alyref (110158204): THO complex subunit 4 [K12881]
- 110173859: THO complex subunit 4 [K12881]
- ncbp1 (110155794): nuclear cap-binding protein subunit 1 [K12882]
- ncbp2 (110162824): nuclear cap-binding protein subunit 2 [K12883]
- eif4a3 (110166011): eukaryotic initiation factor 4A-III [K13025; EC 5.6.2.7]
- pnn (110155475): pinin [K13114]
- snupn (110158685): snurportin-1 [K13151]
- srrm1 (110155294): serine/arginine repetitive matrix protein 1 [K13171]
- thoc5 (110156720): THO complex subunit 5 [K13174]
- thoc6 (110173649): THO complex subunit 6 [K13175]
- thoc7 (110165774): THO complex subunit 7 [K13176]
- sec13 (110163441): protein transport protein SEC13 [K14004]
- nxf1a (110158932): nuclear RNA export factor [K14284]
- nxt2 (110158127): NTF2-related export protein 1/2 [K14285]
- xpot (110161892): exportin-T [K14288]
- xpo5 (110159141): exportin-5 [K14289]
- xpo1b (110154529): exportin-1 [K14290]
- xpo1a (110174557): exportin-1-like [K14290]
- phax (110164445): phosphorylated adapter RNA export protein [K14291]
- kpnb1 (110171230): importin subunit beta-1 [K14293]
- pym1 (110164834): partner of Y14 and mago [K14294]
- nup50 (110161685): nuclear pore complex protein Nup50 [K14295]
- nup153 (110167176): nuclear pore complex protein Nup153 [K14296]
- nup98 (110159833): nuclear pore complex protein Nup98-Nup96 isoform X1 [K14297]
- rae1 (110171180): mRNA export factor isoform X1 [K14298]
- seh1l (110171653): nucleoporin SEH1 [K14299]
- nup133 (110163597): nuclear pore complex protein Nup133 [K14300]
- nup107 (110161703): nuclear pore complex protein Nup107 [K14301]
- nup37 (110161841): nucleoporin Nup37 [K14302]
- nup160 (110171928): nuclear pore complex protein Nup160 [K14303]
- nup85 (110172301): nuclear pore complex protein Nup85 [K14304]
- nup43 (110156636): nucleoporin Nup43 [K14305]
- nup62l (110166567): nuclear pore complex protein Nup62 [K14306]
- nup58 (110160929): nucleoporin p58/p45 [K14307]
- nup54 (110160606): nuclear pore complex protein Nup54 [K14308]
- nup93 (110169387): nuclear pore complex protein Nup93 [K14309]
- nup205 (110169371): nuclear pore complex protein Nup205 [K14310]
- nup188 (110157426): nuclear pore complex protein Nup188 [K14311]
- nup155 (110160450): nuclear pore complex protein Nup155 [K14312]
- nup35 (110164217): nuclear pore complex protein Nup53 [K14313]
- nup210 (110164688): nuclear pore complex protein Nup210 [K14314]
- ndc1 (110164142): nucleoporin NDC1 [K14315]
- pom121 (110166979): nuclear pore complex protein Nup121 [K14316]
- nup214 (110160464): nuclear pore complex protein Nup214 [K14317]
- nup88 (110163538): nuclear pore complex protein Nup88 [K14318]
- 110159605: ran GTPase-activating protein 1-like [K14319]
- rangap1a (110162342): ran GTPase-activating protein 1-like [K14319]
- aaas (110164805): aladin [K14320]
- nup42 (110167467): nucleoporin-like protein 2 [K14321]
- casc3 (110175089): protein CASC3 [K14323]
- sap18 (110153294): histone deacetylase complex subunit SAP18 [K14324]
- rnps1 (110169243): RNA-binding protein with serine-rich domain 1 [K14325]
- 110173703: RNA-binding protein with serine-rich domain 1 [K14325]
- 110170500: regulator of nonsense transcripts 1-like isoform X1 [K14326; EC 5.6.2.5, 5.6.2.3]
- upf1 (110174793): regulator of nonsense transcripts 1 [K14326; EC 5.6.2.5, 5.6.2.3]
- upf2 (110161872): regulator of nonsense transcripts 2 [K14327]
- upf3b (110158942): regulator of nonsense transcripts 3 [K14328]
- upf3a (110170659): regulator of nonsense transcripts 3 [K14328]
- kpna6 (110167221): importin subunit alpha-7 [K15042]
- kpna5 (110168204): importin subunit alpha-6 [K15042]
- 110155070: importin subunit alpha-1-like [K15043]
- kpna7 (110166112): importin subunit alpha-5-like [K15043]
- kpna2 (110166154): importin subunit alpha-1 [K15043]
- tnpo3 (110161620): transportin-3 [K15436]
- cse1l (110168557): exportin-2 [K18423]
- xpo7 (110161390): exportin-7 [K18460]
- 110163586: exportin-7 [K18460]
- ddx19a (110157858): ATP-dependent RNA helicase DDX19B-like [K18655; EC 5.6.2.7]
- ddx19b (110165720): ATP-dependent RNA helicase DDX19B-like [K18655; EC 5.6.2.7]
- gle1 (110172461): nucleoporin GLE1 [K18723]
- tnpo2b (110165190): transportin-2 [K18727]
- 110171763: transportin-2-like [K18727]
- tnpo1 (110157581): transportin-1 [K18752]
- ipo8 (110172379): importin-8 [K18755]
- ipo4 (110160963): importin-4 [K20221]
- ipo5 (110163258): importin-5 [K20222]
- ipo7 (110172887): importin-7 [K20223]
- ipo9 (110170204): importin-9 [K20224]
- tmem33 (110153722): transmembrane protein 33 [K20724]
- kpna4 (110163509): importin subunit alpha-3 [K23583]
- kpna3 (110170536): importin subunit alpha-4 [K23583]
- kpna1 (110160893): importin subunit alpha-5 [K23940]
- ahctf1 (110172823): protein ELYS [K25129]
- ipo11 (110167026): importin-11 [K25201]
- xpo4 (110162047): exportin-4 [K25203]
- xpo6 (110158196): exportin-6 [K25204]

The pathway described above: Nucleocytoplasmic transport - Boleophthalmus pectinirostris (great blue-spotted mudskipper)
KEGG pathway bpec03013
Class: Genetic Information Processing > Translation
